MapMan bin: Redox homeostasis > tocopherol biosynthesis > tocopherol cyclase (VTE1/TC)
Species: Vanilla planifolia
Database: MapMan bin assignment (PLAZA 5.0)
Identifier: 10.6.5
Parent bin: Redox homeostasis > tocopherol biosynthesis

Genes assigned to this bin (1):
- HPP92_005269
